Coenzyme metabolism > tetrapyrrole biosynthesis > uroporphyrinogen III formation > porphobilinogen deaminase
Physcomitrium patens, MapMan bin assignment (MapMan store resource 542)

Identifier: 7.12.2.2
Parent bin: Coenzyme metabolism > tetrapyrrole biosynthesis > uroporphyrinogen III formation

Genes assigned to this bin (3):
- pp3c15_6300v3.1
- pp3c5_16770v3.1
- pp3c6_15990v3.1
